PlantSEED subsystem: Pantothenate and CoA biosynthesis

Organism: Capsella grandiflora. PlantSEED functional roles with their genes and reactions; genes were assigned by protein similarity to curated Arabidopsis enzymes.

3-methyl-2-oxobutanoate hydroxymethyltransferase (EC 2.1.2.11)
  genes: Cagra.7623s0005.1, Cagra.0050s0087.1
  H2O + 3-Methyl-2-oxobutanoate + 5-10-Methylenetetrahydrofolate <=> Tetrahydrofolate + 2-Dehydropantoate
Pantoate--beta-alanine ligase (EC 6.3.2.1)
  genes: Cagra.0787s0008.1
  ATP + beta-Alanine + Pantoate <=> PPi + AMP + H+ + PAN
Pantothenate kinase type II, eukaryotic (EC 2.7.1.33)
  genes: Cagra.1301s0014.1, Cagra.2471s0009.1
  ATP + PAN <=> ADP + H+ + 4-phosphopantothenate
Phosphopantothenoylcysteine synthetase (EC 6.3.2.5)
  genes: Cagra.0568s0143.1
  CTP + L-Cysteine + 4-phosphopantothenate => PPi + CMP + H+ + (R)-4'-Phosphopantothenoyl-L-cysteine
Phosphopantothenoylcysteine decarboxylase (EC 4.1.1.36)
  genes: Cagra.21986s0003.1, Cagra.0456s0006.1
  H+ + (R)-4'-Phosphopantothenoyl-L-cysteine => CO2 + Phosphopantetheine
Phosphopantetheine adenylyltransferase, type II eukaryotic (EC 2.7.7.3)
  genes: Cagra.6054s0005.1
  ATP + H+ + Phosphopantetheine <=> PPi + Dephospho-CoA
Dephospho-CoA kinase (EC 2.7.1.24)
  genes: Cagra.8316s0001.1, Cagra.1201s0001.1
  ATP + Dephospho-CoA <=> ADP + CoA + H+

Class: Cofactors

MetaCyc pathways covered: coenzyme A biosynthesis I (prokaryotic); phosphopantothenate biosynthesis I